Organism: Brassica napus
Source: MapMan bin assignment (PLAZA 5.0)

Genes assigned to this bin (3):
- A04p09330
- C01p34790
- C03p57120

MapMan bin: Cellular respiration > oxidative phosphorylation > ATP synthase complex > membrane MF0 subcomplex > subunit b
Identifier: 2.4.6.1.2
Parent bin: Cellular respiration > oxidative phosphorylation > ATP synthase complex > membrane MF0 subcomplex
